Pathway: Virion - Adenovirus - Paralichthys olivaceus (Japanese flounder)
KEGG pathway pov03267
Organism: Paralichthys olivaceus (Japanese flounder) (Eukaryotes > Animals > Fishes > other Teleostei)
The steps and any description are KEGG's general ones. This genome's genes are matched to them by orthology.
Class: Genetic Information Processing > Information processing in viruses

[Genes]
* 109640823: C4b-binding protein alpha chain-like isoform X1 [K04007]
* 109634414: CD80 antigen [K05412]
* vsig8b (109633615): coxsackievirus and adenovirus receptor homolog [K06788]
